UDP-alpha-D-glucuronate biosynthesis in Jonesia denitrificans DSM 20603

Class: Nucleotide-sugar biosynthesis. Proteins placed by automatic annotation (unreviewed entries).

Sub-pathway: UDP-alpha-D-glucuronate from UDP-alpha-D-glucose
Step 1 of 1: UDP-glucose 6-dehydrogenase (EC 1.1.1.22). Genes: Jden_0034 (C7R4U0)
  UDP-alpha-D-glucose + 2 NAD(+) + H2O = UDP-alpha-D-glucuronate + 2 NADH + 3 H(+) [RHEA:23596]
